GTP hydrolysis and joining of the 60S ribosomal subunit

Organism: Rattus norvegicus
Source: Reactome R-RNO-72706

Inferred computationally, by protein orthology, from the curated human pathway; names of forms and residue numbers follow that pathway's proteins.

Parent pathway: Cap-dependent Translation Initiation

References, PMID: 592399, 1856230, 10659855, 641056, 429297, 592398, 1095581, 11018020

Steps in order:

1. The 60S subunit joins the translation initiation complex
40S:Met-tRNAi:mRNA + eIF5B:GTP + 60S ribosomal complex => 80S:Met-tRNAi:mRNA:eIF5B:GTP
Takes place in: cytosol
Where:
  40S:Met-tRNAi:mRNA = complex of Met-tRNAi, 40S ribosomal complex, Ghost homologue of mRNA
  40S ribosomal complex = complex of RPS19, RPS25, RPS29, RPS9, RPS16, RPSA, A0A8I5ZX29, RPS28, Uba52(77-156), RPS6, RPS14, Homologues of RPS7, Homologues of RPS26, RPS15A, RPS23, RPS4X,RPS4Y1,RPS4Y2, RPS27,RPS27L, RPS24, FAU, RPS2(1-293), Ghost homologue of 18S rRNA, RPS17, RPS18, RPS10, RPS3, RPS21, RPS20, RPS8, RPS11, RPS13, RPS5, RPS3A, RPS15
  Homologues of RPS7 = any of RPS7 (Rps7-ps23), RPS7
  Homologues of RPS26 = any of RPS26 (Rps26l6), RPS26
  RPS4X,RPS4Y1,RPS4Y2 = any of RPS4X, Homologues of RPS4Y1
  Homologues of RPS4Y1 = any of Rps4x-ps13, Rps4x
  RPS27,RPS27L = any of RPS27, RPS27L
  eIF5B:GTP = complex of EIF5B, GTP
  60S ribosomal complex = complex of Rpl30, RPL34, Homologues of RPL37, Homologues of RPL9, Homologues of RPL12, RPL27, RPL5, Homologues of RPL35A, Ubc(77-128), RPL7, Ghost homologue of 28S rRNA, RPL14, RPL13A, RPL6, RPLP2, Ghost homologue of 5.8S rRNA, RPL28, RPL11, RPL18, RPLP1, RPL18A, RPL3,RPL3L, RPL19, RPLP0, Ghost homologue of RPL41, RPL36A,RPL36AL, RPL10A, RPL23A, RPL13, RPL4, Ghost homologue of RPL37A, RPL15, Homologues of RPL36, RPL23, RPL24, RPL26, Homologues of RPL7A, LOC134480579, Homologues of RPL29, RPL17, RPL35, RPL38, Homologues of RPL31, RPL39,RPL39L, Ghost homologue of 5S rRNA, RPL8, RPL10,RPL10L, RPL22,RPL22L1, RPL32, RPL27A(2-148)
  Homologues of RPL37 = any of RPL37 (Rpl37l4), RPL37
  Homologues of RPL9 = any of A0A0G2JXD0, RPL9
  Homologues of RPL12 = any of Rpl12-ps1, RPL12
  Homologues of RPL35A = any of RPL35A (Rpl35al8), Rpl35al8
  RPL3,RPL3L = any of RPL3, RPL3L
  RPL36A,RPL36AL = any of RPL36A, Homologues of RPL36AL
  Homologues of RPL36AL = any of A0A8I6A205, Rpl36al1 (Rpl36al-ps5), LOC100910714, Rpl36a
  Homologues of RPL36 = any of Rpl36l3, Rpl36l5, RPL36
  Homologues of RPL7A = any of AABR07072440.1, LOC134486107
  Homologues of RPL29 = any of D3ZIV1, LOC120093247, RPL29
  Homologues of RPL31 = any of Rpl31l15, RPL31
  RPL39,RPL39L = any of RPL39, Rpl39l1
  RPL10,RPL10L = any of RPL10, A0A8I6G4V0
  RPL22,RPL22L1 = any of RPL22, RPL22L1 homologue B2RZD5
  80S:Met-tRNAi:mRNA:eIF5B:GTP = complex of eIF5B:GTP, Met-tRNAi, 80S ribosome, Ghost homologue of mRNA
  80S ribosome = complex of 60S ribosomal complex, 40S ribosomal complex
References, PMID: 10659855, 592398, 1095581
Follows, from another pathway: Release of 40S and 60S subunits from the 80S ribosome (in Formation of a pool of free 40S subunits)
Next: step 2

2. eIF5B:GTP is hydrolyzed and released
80S:Met-tRNAi:mRNA:eIF5B:GTP => eIF5B:GDP + 80S:Met-tRNAi:mRNA + Pi
Takes place in: cytosol
Where:
  eIF5B:GDP = complex of EIF5B, GDP
  80S:Met-tRNAi:mRNA = complex of Met-tRNAi, 80S ribosome, Ghost homologue of mRNA
References, PMID: 10659855, 1095581

Participating genes (98): A0A0G2JXD0, A0A8I5ZX29, A0A8I6A205, A0A8I6G4V0, AABR07072440.1, B2RZD5, D3ZIV1, Eif5b, Fau, LOC100910714, LOC120093247, LOC134480579, LOC134486107, Rpl10, Rpl10a, Rpl11, Rpl12, Rpl12-ps1, Rpl13, Rpl13a, Rpl14, Rpl15, Rpl17, Rpl18, Rpl18a, Rpl19, Rpl22, Rpl23, Rpl23a, Rpl24, Rpl26, Rpl27, Rpl27a, Rpl28, Rpl29, Rpl3, Rpl30, Rpl31, Rpl31l15, Rpl32, Rpl34, Rpl35, Rpl35al8, Rpl36, Rpl36a, Rpl36al-ps5, Rpl36l3, Rpl36l5, Rpl37, Rpl37l4, Rpl38, Rpl39, Rpl39l1, Rpl3l, Rpl4, Rpl5, Rpl6, Rpl7, Rpl8, Rpl9, Rplp0, Rplp1, Rplp2, Rps10, Rps11, Rps13, Rps14, Rps15, Rps15a, Rps16, Rps17, Rps18, Rps19, Rps2, Rps20, Rps21, Rps23, Rps24, Rps25, Rps26, Rps26l6, Rps27, Rps27l, Rps28, Rps29, Rps3, Rps3a, Rps4x, Rps4x-ps13, Rps5, Rps6, Rps7, Rps7-ps23, Rps8, Rps9, Rpsa, Uba52, Ubc